Organism: Aristaeella lactis WTE2008, genome GCF_018118585.1 (Clostridia); 2 of 2 orthologous groups of one pathway present.

- AsnA, Asparagine synthetase A (COG2502; EC 6.3.1.1): JYE50_RS12435 (WP_084096339.1, 334 aa)
  L-aspartate + NH4(+) + ATP = L-asparagine + AMP + diphosphate + H(+)
- AsnB, Asparagine synthetase B (glutamine-hydrolyzing) (COG0367; EC 6.3.5.4): JYE50_RS14395 (WP_084095676.1, 526 aa)
  L-aspartate + L-glutamine + ATP + H2O = L-asparagine + L-glutamate + AMP + diphosphate + H(+)

Pathway or system: Asparagine biosynthesis.
